# SLC26A4
Organism: Homo sapiens
Evidence: text mining, prediction, high-throughput screens or automatic expansion of pathway diagrams; not curated as such by hand
Identifier: O43511
Protein name: Pendrin

Text-mined or predicted regulation:
- HSF1 (Heat shock factor protein 1) induces transcription of SLC26A4 [ExTRI; PMID 24429828]
- Transcription factors without a cited paper, each regulates transcription of SLC26A4: CTCF, E2F1, ESR1, FOS, GATA3, PRDM14, STAT1 [PAZAR, DoRothEA confidence D]; GATA2 [HOCOMOCO, PAZAR, DoRothEA confidence C]; MYC [RegNetwork, TRED, DoRothEA confidence D]